Polypeptide chain elongation in Luteococcus japonicus LSP_Lj1

Class: Protein biosynthesis. Proteins placed by automatic annotation (unreviewed entries).

Other members. Genes: efp (FM114_03285, A0A1R4IR66)
